# Butanoate metabolism - Thalassococcus sp. S3
KEGG pathway thaa00650
Organism: Thalassococcus sp. S3 (Prokaryotes > Bacteria > Alphaproteobacteria > Thalassococcus)
Projected from a reference pathway through KEGG orthologs, so not all of it need apply to this organism.
Class: Metabolism > Carbohydrate metabolism

[Ketone body biosynthesis, acetyl-CoA => acetoacetate/3-hydroxybutyrate/acetone (module M00088, partly present)]
(1) Acetyl-CoA <=> Acetoacetyl-CoA. 2 Acetyl-CoA <=> CoA + Acetoacetyl-CoA (R00238, EC 2.3.1.9). Catalysed by acetyl-CoA C-acetyltransferase: CFI11_00980, CFI11_04185, CFI11_07450, CFI11_21530.
(2) Acetoacetyl-CoA + Acetyl-CoA => (S)-3-Hydroxy-3-methylglutaryl-CoA. Reaction R01978. No gene is listed for this step.
(3) (S)-3-Hydroxy-3-methylglutaryl-CoA => Acetoacetate + Acetyl-CoA. (S)-3-Hydroxy-3-methylglutaryl-CoA <=> Acetyl-CoA + Acetoacetate (R01360, EC 4.1.3.4). Catalysed by hydroxymethylglutaryl-CoA lyase: CFI11_08875, CFI11_12355, CFI11_22515.
(4) Acetoacetate <=> (R)-3-Hydroxybutanoate. (R)-3-Hydroxybutanoate + NAD+ <=> Acetoacetate + NADH + H+ (R01361, EC 1.1.1.30). Catalysed by 3-hydroxybutyrate dehydrogenase: CFI11_11095.
(5) From the product of step 3: Acetoacetate => Acetone. Reaction R01366. No gene is listed for this step.

[Further reactions]
  Succinate semialdehyde => Succinate. Succinate semialdehyde + NAD+ + H2O <=> Succinate + NADH + H+ (R00713, EC 1.2.1.16). Catalysed by succinate-semialdehyde dehydrogenase / glutarate-semialdehyde dehydrogenase: gabD (CFI11_18355).
  Succinate semialdehyde => Succinate. Succinate semialdehyde + NADP+ + H2O <=> Succinate + NADPH + H+ (R00714, EC 1.2.1.16, 1.2.1.79). Catalysed by succinate-semialdehyde dehydrogenase / glutarate-semialdehyde dehydrogenase: gabD.
  Acetoacetate <=> Acetoacetyl-CoA. Succinyl-CoA + Acetoacetate <=> Succinate + Acetoacetyl-CoA (R00410, EC 2.8.3.5). Catalysed by 3-oxoacid CoA-transferase subunit A: CFI11_17210; 3-oxoacid CoA-transferase subunit B: CFI11_17220.
  Acetoacetate => Acetoacetyl-CoA. ATP + Acetoacetate + CoA <=> AMP + Diphosphate + Acetoacetyl-CoA (R01357, EC 6.2.1.16). Catalysed by acetoacetyl-CoA synthetase: CFI11_11875.
  Acetone => Methyl acetate. Acetone + NADPH + H+ + Oxygen <=> Methyl acetate + NADP+ + H2O (R10704, EC 1.14.13.226). Catalysed by acetone monooxygenase (methyl acetate-forming): CFI11_16920.
  Methyl acetate => Methanol. Methyl acetate + H2O <=> Acetate + Methanol (R10705, EC 3.1.1.114). Catalysed by methyl acetate hydrolase: CFI11_16925, CFI11_20275.
  Succinate <=> Fumarate. Quinone + Succinate <=> Hydroquinone + Fumarate (R02164, EC 1.3.5.1). Catalysed by succinate dehydrogenase flavoprotein subunit: CFI11_20795; succinate dehydrogenase iron-sulfur subunit: CFI11_20775; succinate dehydrogenase cytochrome b subunit: sdhC (CFI11_20805); succinate dehydrogenase membrane anchor subunit: sdhD (CFI11_20800).
  Pyruvate => (S)-2-Acetolactate. (S)-2-Acetolactate + CO2 <=> 2 Pyruvate (R00226, EC 2.2.1.6). Catalysed by acetolactate synthase I/II/III large subunit: CFI11_03660, CFI11_09585, CFI11_11790, CFI11_19800, CFI11_22300, CFI11_22375; acetolactate synthase I/III small subunit: CFI11_09570.
  Butanal => Butanoyl-CoA. Butanal + CoA + NAD+ <=> Butanoyl-CoA + NADH + H+ (R01172, EC 1.2.1.10). Catalysed by acetaldehyde dehydrogenase: CFI11_19400.
  Crotonoyl-CoA <=> (S)-3-Hydroxybutanoyl-CoA. (S)-3-Hydroxybutanoyl-CoA <=> Crotonoyl-CoA + H2O (R03026, EC 4.2.1.150, 4.2.1.17). Catalysed by short-chain-enoyl-CoA hydratase: CFI11_01000; 3-hydroxyacyl-CoA dehydrogenase / enoyl-CoA hydratase / 3-hydroxybutyryl-CoA epimerase: CFI11_07440.
  (S)-3-Hydroxybutanoyl-CoA <=> Acetoacetyl-CoA. (S)-3-Hydroxybutanoyl-CoA + NAD+ <=> Acetoacetyl-CoA + NADH + H+ (R01975, EC 1.1.1.35). Catalysed by 3-hydroxyacyl-CoA dehydrogenase / enoyl-CoA hydratase / 3-hydroxybutyryl-CoA epimerase: CFI11_07440; 3-hydroxyacyl-CoA dehydrogenase: CFI11_05345, CFI11_21985.
  (S)-3-Hydroxybutanoyl-CoA <=> Acetoacetyl-CoA. (S)-3-Hydroxybutanoyl-CoA + NADP+ <=> Acetoacetyl-CoA + NADPH + H+ (R01976, EC 1.1.1.157). Catalysed by 3-hydroxybutyryl-CoA dehydrogenase: CFI11_02235.
  (S)-3-Hydroxybutanoyl-CoA <=> (R)-3-Hydroxybutanoyl-CoA (R03276, EC 5.1.2.3). Catalysed by 3-hydroxyacyl-CoA dehydrogenase / enoyl-CoA hydratase / 3-hydroxybutyryl-CoA epimerase: CFI11_07440.
  (R)-3-Hydroxybutanoyl-CoA <=> Acetoacetyl-CoA. (R)-3-Hydroxybutanoyl-CoA + NADP+ <=> Acetoacetyl-CoA + NADPH + H+ (R01977, EC 1.1.1.36). Catalysed by acetoacetyl-CoA reductase: CFI11_04180.
  (R)-3-Hydroxybutanoyl-CoA <=> Crotonoyl-CoA. (R)-3-Hydroxybutanoyl-CoA <=> Crotonoyl-CoA + H2O (R03027, EC 4.2.1.55). Catalysed by 3-hydroxybutyryl-CoA dehydratase: CFI11_06665.
  (R)-3-Hydroxybutanoyl-CoA <=> Poly-beta-hydroxybutyrate. n (R)-3-Hydroxybutanoyl-CoA <=> Poly-beta-hydroxybutyrate + n CoA (R04254, EC 2.3.1.304). Catalysed by poly[(R)-3-hydroxyalkanoate] polymerase subunit PhaC: CFI11_16380.
  Poly-beta-hydroxybutyrate <=> (R)-3-((R)-3-Hydroxybutanoyloxy)butanoate. Poly-beta-hydroxybutyrate + H2O <=> Poly[(R)-3-hydroxybutanoate]x + (R)-3-((R)-3-Hydroxybutanoyloxy)butanoate (R05118, EC 3.1.1.75). Catalysed by poly(3-hydroxybutyrate) depolymerase: CFI11_16385.
  Maleic acid <=> Fumarate (R01087, EC 5.2.1.1). Catalysed by maleate isomerase: CFI11_01520, CFI11_12310.

[Compounds on the reference map, across all species]
Pyruvate; Acetyl-CoA; L-Glutamate; 2-Oxoglutarate; Succinate; Succinyl-CoA; Fumarate; Methanol; Butanoyl-CoA; Acetoacetate; Acetone; Succinate semialdehyde; Butanoic acid; Acetoacetyl-CoA; 4-Aminobutanoate; (S)-3-Hydroxy-3-methylglutaryl-CoA; (R)-Malate; Diacetyl; (R)-Acetoin; Crotonoyl-CoA; 4-Hydroxybutanoic acid; (R)-3-Hydroxybutanoate; (S)-3-Hydroxybutanoyl-CoA; Maleic acid; Butanal; (S)-Acetoin; Propan-2-ol; Vinylacetyl-CoA; Glutaconyl-1-CoA; Butanoylphosphate; 2-Hydroxyglutarate; (R,R)-Butane-2,3-diol; (S,S)-Butane-2,3-diol; 2-Hydroxyglutaryl-CoA; (R)-3-Hydroxybutanoyl-CoA; (R)-3-((R)-3-Hydroxybutanoyloxy)butanoate; (S)-2-Acetolactate; 1-Butanol; Poly-beta-hydroxybutyrate; 3-Butynoate; 3-Butyn-1-al; 3-Butyn-1-ol; 4-Hydroxybutyryl-CoA; Methyl acetate; meso-2,3-Butanediol; Propane; Butane

[Related pathways]
  Glycolysis / Gluconeogenesis; Citrate cycle (TCA cycle); Alanine, aspartate and glutamate metabolism; Arginine and proline metabolism; Pyruvate metabolism; Vitamin B6 metabolism
